One subsystem of AGORA2 Weissella viridescens DSM 20410, a genome-scale metabolic model of Weissella viridescens DSM 20410, version 2.01: 5 reactions and 5 genes.

- L-Aspartate 4-semialdehyde + Nicotinamide adenine dinucleotide phosphate + hydrogenphosphate <=> 4-Phospho-L-aspartate + proton + Nicotinamide adenine dinucleotide phosphate - reduced in the cytosol. aspartate-semialdehyde dehydrogenase (EC 1.2.1.11), encoded by IV50_RS00950.
- L-aspartate + ATP <=> 4-Phospho-L-aspartate + ADP in the cytosol. aspartate kinase (EC 2.7.2.4), encoded by IV50_RS00985.
- L-serine + 5,6,7,8-Tetrahydrofolate <=> Glycine + Water + 5,10-Methylenetetrahydrofolate in the cytosol. Glycine Hydroxymethyltransferase, Reversible (EC 2.1.2.1), encoded by IV50_RS03260.
- ATP + L-homoserine => ADP + proton + O-phosphonato-L-homoserine(2-) in the cytosol. homoserine kinase (EC 2.7.1.39), encoded by IV50_RS02200.
- 3-Phospho-D-glycerate + Nicotinamide adenine dinucleotide <=> 3-phosphonatooxypyruvate(3-) + proton + Nicotinamide adenine dinucleotide - reduced in the cytosol. 3-Phospho-D-glycerateNAD+ 2-oxidoreductase (EC 1.1.1.95), encoded by IV50_RS06510.

Genes: IV50_RS00950, IV50_RS00985, IV50_RS03260, IV50_RS02200, IV50_RS06510

Subsystem: Glycine, serine, alanine, and threonine metabolism